Aromatic Compounds Degradation, B Ketoadipate pathway in Polaromonas jejuensis NBRC 106434
Subsystem of EMBL GEMs Polaromonas jejuensis NBRC 106434, a genome-scale metabolic model of Polaromonas jejuensis NBRC 106434. It holds 9 reactions and 12 genes.
The model file names no subsystems; reactions are grouped by the subsystem or pathway that their identifiers have in BiGG, VMH, KEGG or MetaCyc, so a group may be only a fragment of its pathway.

1. 4 hydroxybenzoate NADPHoxygen oxidoreductase  3 hydroxylating (4HBHYOX), EC 1.14.13.33
   4-Hydroxybenzoate + H+ + NADPH + O2 -> H2O + NADP+ + 3,4-Dihydroxybenzoate  (cytosol)
   Genes: WP_068832644.1

2. Protocatechuate 3 4 dioxygenase (PCADYOX), EC 1.13.11.3
   O2 + 3,4-Dihydroxybenzoate -> 2 H+ + Cis,cis-Butadiene-1,2,4-tricarboxylate  (cytosol)
   Genes: WP_068831193.1 and WP_068831194.1

3. MUCCY kt (MUCCY_kt), EC 5.5.1.2
   H+ + Cis,cis-Butadiene-1,2,4-tricarboxylate -> 4-Carboxymuconolactone  (cytosol)
   Genes: WP_068832258.1

4. 4CMLCL kt (4CMLCL_kt), EC 4.1.1.44
   H+ + 4-Carboxymuconolactone -> CO2 + 5-Oxo-4,5-dihydrofuran-2-acetate  (cytosol)
   Genes: WP_068834212.1

5. 3-oxoadipate enol-lactone hydrolase (OXOAEL), EC 3.1.1.24
   H2O + 5-Oxo-4,5-dihydrofuran-2-acetate -> H+ + 3-Oxoadipate  (cytosol)
   Genes: WP_084389552.1

6. 3-oxoadipate CoA-transferase (3OADPCOAT), EC 2.8.3.6
   Succinyl-CoA + 3-Oxoadipate -> 3-Oxoadipyl-CoA + Succinate  (cytosol)
   Genes: WP_068831469.1 and WP_084389302.1

7. Dehydroshikimate dehydratase (DHSKDH), EC 4.2.1.118
   3-Dehydroshikimate -> H2O + 3,4-Dihydroxybenzoate  (cytosol)
   Genes: WP_068834214.1

8. VanillinNAD oxidoreductase (VNDH), EC 1.2.1.67
   H2O + NAD+ + Vanillin -> 2 H+ + NADH + Vanillate  (cytosol)
   Genes: WP_068834722.1

9. Vanillateoxygen oxidoreductase  demethylating (VNTDM), EC 1.14.13.82
   H+ + NADH + O2 + Vanillate -> Formaldehyde + H2O + NAD+ + 3,4-Dihydroxybenzoate  (cytosol)
   Genes: WP_068832286.1 and WP_068833981.1